Molybdopterin biosynthesis in Shimwellia blattae DSM 4481 NBRC 105725

Genome GCF_000262305.1 (Gammaproteobacteria); 12 of 12 orthologous groups present.

- ModA, ABC-type molybdate transport system, periplasmic component (COG0725): EBL_RS12735 (WP_002439341.1, 258 aa)
- ModB, ABC-type molybdate transport system, permease component (COG4149): EBL_RS12730 (WP_002439343.1, 231 aa)
- ModC, ABC-type molybdate transport system, ATPase component (COG4148): EBL_RS12725 (WP_002439345.1, 352 aa)
- MoaA, GTP 3',8-cyclase MoaA (COG2896; EC 4.1.99.22): EBL_RS12650 (WP_002439375.1, 329 aa)
- MoaC, Molybdenum cofactor biosynthesis enzyme MoaC (COG0315; EC 4.6.1.17): EBL_RS12645 (WP_002439377.1, 161 aa)
- MoaE, Molybdopterin synthase catalytic subunit MoaE (COG0314; EC 2.8.1.12): EBL_RS12635 (WP_002439380.1, 150 aa)
- MoaD, Molybdopterin synthase sulfur carrier subunit MoaD (COG1977; EC 2.8.1.12): EBL_RS12640 (WP_002439379.1, 81 aa)
- MobA, Molybdopterin-guanine dinucleotide biosynthesis protein A (COG0746; EC 2.7.7.77): EBL_RS19120 (WP_002442494.1, 193 aa)
- MobB, Molybdopterin-guanine dinucleotide biosynthesis adapter protein (COG1763): EBL_RS19125 (WP_002442492.1, 168 aa)
- ThiF, Molybdopterin biosynthesis adenylyltransferase (COG0476; EC 2.7.7.80): EBL_RS12480 (WP_002439432.1, 253 aa), EBL_RS17990 (WP_002445265.1, 251 aa)
- MoeA, Molybdopterin Mo-transferase (COG0303; EC 2.10.1.1): EBL_RS12475 (WP_002439433.1, 410 aa)
- MoaB, Molybdopterin adenylyltransferase MoaB/MogA (COG0521; EC 2.7.7.75): EBL_RS16170 (WP_002464178.1, 192 aa)
